Organism: Arabidopsis thaliana
Source: PlantRegMap
Method: promoter motif matches that lie in conserved elements or pass the FunTFBS conservation filter

Targets with a functional binding site (FunTFBS) (72):
RPL12-C, AMT1;3, AT5G17820, OBE1, AT1G69450, PLL3, AT1G71200, MIR157c, AT3G59695, SPT42, AT5G24040, LYK5, AT3G06142, AT1G33840, AT3G27845, LURP1, AT3G53080, AT3G23175, mtHsc70-1, TTL4, AT1G68940, AT2G21840, WOX4, MEE39, SP1L3,
OCT2, AT1G23560, LUL4, CPC, NCS1, AT5G44090, AT5G45670, PGSIP4, WRKY15, AT3G03500, WRKY9, WRKY26, GSO1, ALG10, AT3G24610, AT1G33340, AT4G10465, AT5G16210, PEP7, ATMND1, CERK1, WAKL2, JAZ12, AT2G39518, AT4G23440,
MEE16, GER2, AT3G15240, AT3G12020, HLECRK, AT2G30020, AT3G27400, ARFD1A, IOS1, AT5G05230, STT3A, IWS1, AT1G80450, SUT2, NUDX25, AT1G15530, ZIP8, CAM2, AT4G23970, AT1G21380, AT1G34750, AT1G62320

Targets with a motif in a conserved element (265):
3BETAHSD/D1, AAE18, ACA1, ACLA-3, AKR4C10, ALPHA DOX2, AMT1;1, AMY2, AT1G02360, AT1G05450, AT1G06135, AT1G07160, AT1G07170, AT1G11490, AT1G11500, AT1G12250, AT1G12760, AT1G12990, AT1G13000, AT1G13550, AT1G14010, AT1G16100, AT1G17850, AT1G17860, AT1G19380,
AT1G20515, AT1G23840, AT1G25390, AT1G26690, AT1G26773, AT1G27330, AT1G27350, AT1G29290, AT1G30680, AT1G44160, AT1G48200, AT1G48640, AT1G49032, AT1G51850, AT1G52200, AT1G53163, AT1G55450, AT1G55460, AT1G57700, AT1G59740, AT1G59910, AT1G59960, AT1G59970, AT1G61270, AT1G64380,
AT1G69520, AT1G72200, AT1G73740, AT1G76120, AT1G76970, AT1G78530, AT1G78830, AT2G03810, AT2G13665, AT2G17036, AT2G17760, AT2G19130, AT2G23200, AT2G23700, AT2G24130, AT2G28450, AT2G28460, AT2G30180, AT2G30300, AT2G32600, AT2G33950, AT2G34330, AT2G34350, AT2G37780, AT2G37820,
AT2G41120, AT2G41640, AT2G42060, AT2G43760, AT2G44220, AT2G47630, AT3G01920, AT3G03000, AT3G05390, AT3G09960, AT3G13175, AT3G13525, AT3G22020, AT3G24518, AT3G26440, AT3G26910, AT3G27150, AT3G28480, AT3G29034, AT3G29430, AT3G47110, AT3G47380, AT3G47670, AT3G48570, AT3G49130,
AT3G49370, AT3G49400, AT3G49410, AT3G50900, AT3G51360, AT3G53770, AT3G55050, AT3G55840, AT3G56410, AT3G57760, AT3G61200, AT3G62120, AT3G62220, AT4G01380, AT4G02250, AT4G13500, AT4G15670, AT4G16500, AT4G16563, AT4G16710, AT4G20770, AT4G22530, AT4G24290, AT4G27480, AT4G29490,
AT4G30640, AT4G36500, AT4G38820, AT5G07150, AT5G07360, AT5G15870, AT5G16940, AT5G20045, AT5G23027, AT5G23340, AT5G25920, AT5G40275, AT5G41100, AT5G42440, AT5G45660, AT5G46510, AT5G47740, AT5G48370, AT5G52140, AT5G53030, AT5G53050, AT5G53080, AT5G53486, AT5G54860, AT5G55131,
AT5G57230, AT5G59700, AT5G59990, AT5G61560, AT5G62150, AT5G62420, AT5G64120, AT5G64830, ATB' GAMMA, ATL15, ATMG00150, ATSYTF, BAK1, CHIA, CK1, CNGC17, CNGC3, CNX5, CPK6, CRK26, CSLB01, CYP705A27, CYP705A33, CYP705A6, DAF1,
EMB2024, ENGase85A, EP3, EXO70C2, EXPA8, FBW2, FH8, FRU, G6PD4, GCS1, GER1, GH3.9, GLP5, GLR2.1, HB24, HXK3, IDD12, IDL1, IPK2a, ISU1, KAC1, Kin3, LACS4, LOG4, LYK4,
LYM2, MED6, MEK1, MES15, MMD1, NAC101, NAK, NFU1, NGA1, NHL3, NHO1, NiaP, NIP3;1, NIP5;1, NPR4, OPCL1, P4H5, PDE337, pEARLI4, petB, PHF1, PHO2, PIP5K3, PIRL1, PLL2,
pPLAIIIbeta, PROT2, psbH, psbN, PSY1, PUB17, PUB23, PUM6, PYD2, rbcL, RBL6, RHS19, rpoA, SAE1B, SCRL3, SDR5, SOG1, SPHK2, SPL1, SPPL4, STOP1, SULTR1;1, TAS3, TO1, TT8,
TTL3, UPS1, UREG, UVR8, VRN5, VSR6, WAKL6, WAVH2, WRKY29, WRKY30, WRKY42, XT2, XTH18, YSL8, ZIP2

Regulon: WRKY71 targets
Transcription factor gene: AT1G29860
Family: WRKY
Product: WRKY DNA-binding protein 71
